Thiamine diphosphate biosynthesis in Akkermansia muciniphila ATCC BAA-835

Class: Cofactor biosynthesis. Proteins placed by automatic annotation (unreviewed entries).

Sub-pathway: thiamine phosphate from 4-amino-2-methyl-5-diphosphomethylpyrimidine and 4-methyl-5-(2-phosphoethyl)-thiazole
Step 1 of 1: thiamine phosphate synthase (EC 2.5.1.3). Genes: thiE (Amuc_0376, B2UNA3)
  2-[(2R,5Z)-2-carboxy-4-methylthiazol-5(2H)-ylidene]ethyl phosphate + 4-amino-2-methyl-5-(diphosphooxymethyl)pyrimidine + 2 H(+) = thiamine phosphate + CO2 + diphosphate [RHEA:47844]
  4-methyl-5-(2-phosphooxyethyl)-thiazole + 4-amino-2-methyl-5-(diphosphooxymethyl)pyrimidine + H(+) = thiamine phosphate + diphosphate [RHEA:22328]
  2-(2-carboxy-4-methylthiazol-5-yl)ethyl phosphate + 4-amino-2-methyl-5-(diphosphooxymethyl)pyrimidine + 2 H(+) = thiamine phosphate + CO2 + diphosphate [RHEA:47848]
Step 1 of 1: thiamine phosphate synthase (EC 2.5.1.3). Genes: thiE (Amuc_2015, B2UP54)
  2-(2-carboxy-4-methylthiazol-5-yl)ethyl phosphate + 4-amino-2-methyl-5-(diphosphooxymethyl)pyrimidine + 2 H(+) = thiamine phosphate + CO2 + diphosphate [RHEA:47848]
  4-methyl-5-(2-phosphooxyethyl)-thiazole + 4-amino-2-methyl-5-(diphosphooxymethyl)pyrimidine + H(+) = thiamine phosphate + diphosphate [RHEA:22328]
  2-[(2R,5Z)-2-carboxy-4-methylthiazol-5(2H)-ylidene]ethyl phosphate + 4-amino-2-methyl-5-(diphosphooxymethyl)pyrimidine + 2 H(+) = thiamine phosphate + CO2 + diphosphate [RHEA:47844]

Sub-pathway: thiamine diphosphate from thiamine phosphate
Step 1 of 1: thiamine-phosphate kinase (EC 2.7.4.16). Genes: thiL (Amuc_0592, B2UPF2)
  thiamine phosphate + ATP = thiamine diphosphate + ADP [RHEA:15913]

Not placed at a step:
Member: phosphomethylpyrimidine synthase (EC 4.1.99.17). Genes: thiC (Amuc_1840, B2UN46)
  5-amino-1-(5-phospho-beta-D-ribosyl)imidazole + S-adenosyl-L-methionine = 4-amino-2-methyl-5-(phosphooxymethyl)pyrimidine + CO + 5'-deoxyadenosine + formate + L-methionine + 3 H(+) [RHEA:24840]
Member: thiazole synthase (EC 2.8.1.10). Genes: thiG (Amuc_0716, B2UQ18)
  [ThiS sulfur-carrier protein]-C-terminal-Gly-aminoethanethioate + 2-iminoacetate + 1-deoxy-D-xylulose 5-phosphate = [ThiS sulfur-carrier protein]-C-terminal Gly-Gly + 2-[(2R,5Z)-2-carboxy-4-methylthiazol-5(2H)-ylidene]ethyl phosphate + 2 H2O + H(+) [RHEA:26297]
